# Peroxisome - Bombus vancouverensis nearcticus
KEGG pathway bvan04146
Organism: Bombus vancouverensis nearcticus (Eukaryotes > Animals > Insects > Hymenoptera)
Genes are placed on KEGG's reference pathway by orthology. The organism may not use every step.
Class: Cellular Processes > Transport and catabolism

Interactions and regulation (reference wiring, genes placed by orthology):
  Pex1 is linked to Pex6 (relation type not given).
  Pex13 is linked to Pex14 (relation type not given).
  Pex5 is linked to Pex14 (relation type not given).

Genes:
  117154553: peroxisomal membrane protein PEX16-like [K13335]
  Pex16 (117161066): peroxisomal membrane protein PEX16-like [K13335]
  117161265: peroxisomal biogenesis factor 3 [K13336]
  Pex19 (117165403): peroxisomal biogenesis factor 19 isoform X1 [K13337]
  Pmp70 (117161248): ATP-binding cassette sub-family [K05677; EC 7.6.2.4]
  member: isoform X1 [K05676, K05677; EC 7.6.2.4, 7.6.2.4]
  (ALD),: member 2 [EC:7.6.2.4]
  Pex1 (117156704): peroxisome biogenesis factor 1 [K13338; EC 3.6.4.-]
  Pex6 (117155046): peroxisome assembly factor 2 [K13339; EC 3.6.4.-]
  Pex5 (117154800): peroxisomal targeting signal 1 receptor [K13342]
  Pex14 (117162064): peroxisomal membrane protein PEX14 [K13343]
  Pex13 (117156338): peroxisomal membrane protein PEX13 [K13344]
  Pex12 (117161222): peroxisome assembly protein 12 isoform X1 [K13345]
  Pex10 (117160784): peroxisome biogenesis factor 10 [K13346; EC 2.3.2.27]
  Pex2 (117164127): peroxisome biogenesis factor 2 [K06664; EC 2.3.2.27, 2.3.2.36]
  117154240: peroxisomal membrane protein 2 [K13347]
  Mpv17 (117158638): protein Mpv17 [K13348]
  117160765: mpv17-like protein 2 [K13348]
  117161236: mpv17-like protein 2 isoform X1 [K13348]
  117165725: mpv17-like protein [K13348]
  Pex11ab (117159771): peroxisomal membrane protein 11B [K13352]
  Pex11c (117162697): peroxisomal membrane protein 11C [K13353]
  PMP34 (117153337): peroxisomal membrane protein PMP34 isoform X1 [K13354]
  Hacl (117160978): 2-hydroxyacyl-CoA lyase 1 isoform X1 [K12261; EC 4.1.2.63]
  Amacr (117153938): alpha-methylacyl-CoA racemase isoform X1 [K01796; EC 5.1.99.4]
  117157372: probable peroxisomal acyl-coenzyme [K00232; EC 1.3.3.6]
  117157373: probable peroxisomal acyl-coenzyme [K00232; EC 1.3.3.6]
  117157374: probable peroxisomal acyl-coenzyme [K00232; EC 1.3.3.6]
  117161741: peroxisomal acyl-coenzyme [K00232; EC 1.3.3.6]
  Mfe2 (117163388): peroxisomal multifunctional enzyme type 2 [K12405; EC 1.1.1.-, 4.2.1.107, 4.2.1.119]
  ScpX (117153271): non-specific lipid-transfer protein [K08764; EC 2.3.1.176]
  117157981: delta(3,5)-Delta(2,4)-dienoyl-CoA isomerase, mitochondrial [K12663; EC 5.3.3.21]
  ABCD (117159944): ATP-binding cassette sub-family [K05676; EC 7.6.2.4]
  117154834: long-chain-fatty-acid--CoA ligase 1 [K01897; EC 6.2.1.3]
  Acsl (117163790): long-chain-fatty-acid--CoA ligase 3 isoform X1 [K01897; EC 6.2.1.3]
  117158510: enoyl-CoA delta isomerase 2, mitochondrial isoform X1 [K13239; EC 5.3.3.8]
  117162023: nucleoside diphosphate-linked moiety X motif 19-like isoform X1 [K13355; EC 3.6.1.77]
  117156572: malonyl-CoA decarboxylase, mitochondrial-like isoform X1 [K01578; EC 4.1.1.9]
  Dhap-at (117160374): dihydroxyacetone phosphate acyltransferase [K00649; EC 2.3.1.42]
  Agps (117159153): alkyldihydroxyacetonephosphate synthase isoform X1 [K00803; EC 2.5.1.26]
  117157002: fatty acyl-CoA reductase wat-like [K13356; EC 1.2.1.84]
  117157062: putative fatty acyl-CoA reductase CG5065 isoform X1 [K13356; EC 1.2.1.84]
  117157069: putative fatty acyl-CoA reductase CG5065 isoform X1 [K13356; EC 1.2.1.84]
  117157132: putative fatty acyl-CoA reductase CG8306 [K13356; EC 1.2.1.84]
  FAR1 (117157133): putative fatty acyl-CoA reductase CG5065 [K13356; EC 1.2.1.84]
  117157134: putative fatty acyl-CoA reductase CG5065 [K13356; EC 1.2.1.84]
  117159287: fatty acyl-CoA reductase 1-like isoform X1 [K13356; EC 1.2.1.84]
  117159288: putative fatty acyl-CoA reductase CG5065 [K13356; EC 1.2.1.84]
  117159289: putative fatty acyl-CoA reductase CG5065 [K13356; EC 1.2.1.84]
  117159290: putative fatty acyl-CoA reductase CG5065 [K13356; EC 1.2.1.84]
  117159291: fatty acyl-CoA reductase 1-like [K13356; EC 1.2.1.84]
  117159302: putative fatty acyl-CoA reductase CG5065 [K13356; EC 1.2.1.84]
  117160094: putative fatty acyl-CoA reductase CG5065 [K13356; EC 1.2.1.84]
  117160104: fatty acyl-CoA reductase wat-like [K13356; EC 1.2.1.84]
  117160794: fatty acyl-CoA reductase 1-like [K13356; EC 1.2.1.84]
  117160795: fatty acyl-CoA reductase 1-like [K13356; EC 1.2.1.84]
  117161618: putative fatty acyl-CoA reductase CG5065 isoform X1 [K13356; EC 1.2.1.84]
  117161666: fatty acyl-CoA reductase wat isoform X1 [K13356; EC 1.2.1.84]
  117161681: putative fatty acyl-CoA reductase CG5065 [K13356; EC 1.2.1.84]
  117165095: putative fatty acyl-CoA reductase CG5065 [K13356; EC 1.2.1.84]
  117165097: fatty acyl-CoA reductase 1-like [K13356; EC 1.2.1.84]
  117165129: putative fatty acyl-CoA reductase CG5065 [K13356; EC 1.2.1.84]
  117165130: putative fatty acyl-CoA reductase CG5065 [K13356; EC 1.2.1.84]
  117165131: fatty acyl-CoA reductase 1-like [K13356; EC 1.2.1.84]
  117165132: fatty acyl-CoA reductase 1-like [K13356; EC 1.2.1.84]
  117165142: putative fatty acyl-CoA reductase CG5065 [K13356; EC 1.2.1.84]
  117165143: putative fatty acyl-CoA reductase CG5065 [K13356; EC 1.2.1.84]
  117165148: putative fatty acyl-CoA reductase CG5065 [K13356; EC 1.2.1.84]
  117165149: fatty acyl-CoA reductase 1-like [K13356; EC 1.2.1.84]
  117165150: putative fatty acyl-CoA reductase CG5065 [K13356; EC 1.2.1.84]
  117165178: fatty acyl-CoA reductase 1-like [K13356; EC 1.2.1.84]
  117166107: fatty acyl-CoA reductase wat-like [K13356; EC 1.2.1.84]
  gny (117161367): mevalonate kinase [K00869; EC 2.7.1.36]
  Pmvk (117160061): phosphomevalonate kinase [K13273; EC 2.7.4.2]
  Agxt (117160593): serine--pyruvate aminotransferase, mitochondrial [K00830; EC 2.6.1.44, 2.6.1.45, 2.6.1.51]
  Daao1 (117160405): D-aspartate oxidase [K00272; EC 1.4.3.1]
  Idh (117156627): isocitrate dehydrogenase [NADP] cytoplasmic isoform X1 [K00031; EC 1.1.1.42]
  Hmgcl (117164371): hydroxymethylglutaryl-CoA lyase, mitochondrial [K01640; EC 4.1.3.4]
  Hao (117161911): hydroxyacid oxidase 1 [K11517; EC 1.1.3.15]
  Cat (117166561): catalase isoform X1 [K03781; EC 1.11.1.6]
  117154527: peroxiredoxin-5, mitochondrial-like [K11187; EC 1.11.1.24]
  Prx5 (117159555): peroxiredoxin-5, mitochondrial-like isoform X1 [K11187; EC 1.11.1.24]
  117159520: superoxide dismutase [Cu-Zn], chloroplastic-like [K04565; EC 1.15.1.1]
  Sod1 (117163990): superoxide dismutase [Cu-Zn] [K04565; EC 1.15.1.1]
  Sod2 (117156877): superoxide dismutase [Mn], mitochondrial [K04564; EC 1.15.1.1]
  117158856: peroxiredoxin-2-like [K13279; EC 1.11.1.24]
  Prx2 (117164355): peroxiredoxin 1-like [K13279; EC 1.11.1.24]
  117161180: xanthine dehydrogenase/oxidase-like isoform X1 [K00106; EC 1.17.1.4, 1.17.3.2]
  ry (117163355): xanthine dehydrogenase isoform X1 [K00106; EC 1.17.1.4, 1.17.3.2]
  117159000: dehydrogenase/reductase SDR family member 4 [K11147; EC 1.1.-.-]
